Pentose and glucuronate interconversion in Microbacterium hydrocarbonoxydans

Class: Carbohydrate metabolism. Proteins placed by automatic annotation (unreviewed entries).

Member: glucuronate isomerase (EC 5.3.1.12). Genes: uxaC (RS84_00998, A0A0M2HQ73)
  D-glucuronate = D-fructuronate [RHEA:13049]
